Amino Acid Metabolism in Corynebacterium resistens DSM 45100
Subsystem of EMBL GEMs Corynebacterium resistens DSM 45100, a genome-scale metabolic model of Corynebacterium resistens DSM 45100. It holds 3 reactions and 5 genes.
The model file names no subsystems; reactions are grouped by the subsystem or pathway that their identifiers have in BiGG, VMH, KEGG or MetaCyc, so a group may be only a fragment of its pathway.

reaction | equation | compartment | EC | gene rule | PMID
PLPS: Pyridoxal-5-phosphate synthase | Glyceraldehyde 3-phosphate + L-Glutamine + Alpha-D-Ribose 5-phosphate → L-Glutamate + H+ + 3 H2O + Phosphate + Pyridoxal 5'-phosphate | cytosol | - | WP_013888512.1 and WP_084767501.1 | -
ORNTAC: Ornithine transacetylase | N2-Acetyl-L-ornithine + L-Glutamate ⇌ N-Acetyl-L-glutamate + Ornithine | cytosol | 2.3.1.35 | WP_013888312.1 or WP_013889104.1 | -
PUTA3 | L-Glutamate 5-semialdehyde + H2O + NAD+ → L-Glutamate + 2 H+ + NADH | cytosol | 1.2.1.88 | WP_013887763.1 | -